Organism: Pisum sativum
Source: MapMan bin assignment (PLAZA 5.0)

Genes assigned to this bin (1):
- Psat7g261000

MapMan bin: Solute transport > carrier-mediated transport > CDF superfamily > CDF family > metal cation transporter
Identifier: 24.2.9.2.4
Parent bin: Solute transport > carrier-mediated transport > CDF superfamily > CDF family
